Protein modification > phosphorylation > CMGC protein kinase superfamily > CDK protein kinase families
Ceratophyllum demersum, MapMan bin assignment (PLAZA 5.0)

Identifier: 18.4.3.1
Parent bin: Protein modification > phosphorylation > CMGC protein kinase superfamily
Child terms with annotated genes: Protein modification > phosphorylation > CMGC protein kinase superfamily > CDK protein kinase families > protein kinase (CDKA) (2); Protein modification > phosphorylation > CMGC protein kinase superfamily > CDK protein kinase families > protein kinase (CDKB) (3); Protein modification > phosphorylation > CMGC protein kinase superfamily > CDK protein kinase families > protein kinase (CDKC) (3); Protein modification > phosphorylation > CMGC protein kinase superfamily > CDK protein kinase families > protein kinase (CDKD/CDK7) (2); Protein modification > phosphorylation > CMGC protein kinase superfamily > CDK protein kinase families > protein kinase (CDKE/CDK8) (2); Protein modification > phosphorylation > CMGC protein kinase superfamily > CDK protein kinase families > protein kinase (CDKG) (2); Protein modification > phosphorylation > CMGC protein kinase superfamily > CDK protein kinase families > protein kinase (CDK9) (12)

Protein modification > phosphorylation > CMGC protein kinase superfamily > CDK protein kinase families > protein kinase (CDKA) (2):
CDE02G3142, CDE08G0641

Protein modification > phosphorylation > CMGC protein kinase superfamily > CDK protein kinase families > protein kinase (CDKB) (3):
- CDE04G2655
- CDE05G2751
- CDE06G2263

Protein modification > phosphorylation > CMGC protein kinase superfamily > CDK protein kinase families > protein kinase (CDKC) (3):
- CDE04G3298
- CDE10G0040
- CDE10G0652

Protein modification > phosphorylation > CMGC protein kinase superfamily > CDK protein kinase families > protein kinase (CDKD/CDK7) (2):
CDE11G0389 CDE05G1124

Protein modification > phosphorylation > CMGC protein kinase superfamily > CDK protein kinase families > protein kinase (CDKE/CDK8) (2):
CDE06G1260, CDE08G0532

Protein modification > phosphorylation > CMGC protein kinase superfamily > CDK protein kinase families > protein kinase (CDKG) (2):
- CDE02G1333
- CDE09G0336

Protein modification > phosphorylation > CMGC protein kinase superfamily > CDK protein kinase families > protein kinase (CDK9) (12):
CDE04G1422 CDE07G1532 CDE05G1623 CDE02G1907 CDE01G0723 CDE05G1390 CDE12G0699 CDE08G0988 CDE02G3248 CDE09G1101 CDE02G2058 CDE05G2594
